MapMan bin: Solute transport > carrier-mediated transport > MFS superfamily > SP family > polyol/monosaccharide transporter (PLT)
Species: Lupinus albus
Database: MapMan bin assignment (PLAZA 5.0)
Identifier: 24.2.2.1.7
Parent bin: Solute transport > carrier-mediated transport > MFS superfamily > SP family

Genes assigned to this bin (9):
- Lalb_Chr01g0002661
- Lalb_Chr01g0005341
- Lalb_Chr03g0025771
- Lalb_Chr03g0029311
- Lalb_Chr05g0212911
- Lalb_Chr14g0371521
- Lalb_Chr15g0089911
- Lalb_Chr16g0377901
- Lalb_Chr18g0059751
